# Fatty acid degradation - Prionailurus viverrinus (fishing cat)
KEGG pathway pviv00071
Organism: Prionailurus viverrinus (fishing cat) (Eukaryotes > Animals > Mammals > Carnivora)
The steps and any description are KEGG's general ones. This genome's genes are matched to them by orthology.
Class: Metabolism > Lipid metabolism

## beta-Oxidation (module M00087, complete in this genome)
1. Palmitoyl-CoA => trans-Hexadec-2-enoyl-CoA. Palmitoyl-CoA + FAD <=> trans-Hexadec-2-enoyl-CoA + FADH2 (R01279, EC 1.3.3.6, 1.3.8.7, 1.3.8.8, 1.3.8.9). Catalysed by acyl-CoA oxidase: ACOX1 (125151474), ACOX3 (125159194); acyl-CoA dehydrogenase: ACADM (125172079); long-chain-acyl-CoA dehydrogenase: ACADL (125172286); very long chain acyl-CoA dehydrogenase: ACADVL (125151822).
2. trans-Hexadec-2-enoyl-CoA <=> (S)-3-Hydroxyhexadecanoyl-CoA. (S)-3-Hydroxyhexadecanoyl-CoA <=> trans-Hexadec-2-enoyl-CoA + H2O (R04738, EC 4.2.1.17). Catalysed by enoyl-CoA hydratase: ECHS1 (125147880); enoyl-CoA hydratase / 3-hydroxyacyl-CoA dehydrogenase / 3,2-trans-enoyl-CoA isomerase: EHHADH (125175562); enoyl-CoA hydratase / long-chain 3-hydroxyacyl-CoA dehydrogenase: HADHA (125161693).
3. (S)-3-Hydroxyhexadecanoyl-CoA <=> 3-Oxopalmitoyl-CoA. (S)-3-Hydroxyhexadecanoyl-CoA + NAD+ <=> 3-Oxopalmitoyl-CoA + NADH + H+ (R04737, EC 1.1.1.211, 1.1.1.35). Catalysed by 3-hydroxyacyl-CoA dehydrogenase: HADH (125164268); enoyl-CoA hydratase / 3-hydroxyacyl-CoA dehydrogenase / 3,2-trans-enoyl-CoA isomerase: EHHADH; enoyl-CoA hydratase / long-chain 3-hydroxyacyl-CoA dehydrogenase: HADHA.
4. 3-Oxopalmitoyl-CoA <=> Tetradecanoyl-CoA + Acetyl-CoA. Tetradecanoyl-CoA + Acetyl-CoA <=> CoA + 3-Oxopalmitoyl-CoA (R03991, EC 2.3.1.16). Catalysed by acetyl-CoA acyltransferase 2: ACAA2 (125149408); acetyl-CoA acyltransferase: HADHB (125161694); acetyl-CoA acyltransferase 1: ACAA1 (125174803).
5. Tetradecanoyl-CoA => trans-Tetradec-2-enoyl-CoA. Tetradecanoyl-CoA + FAD <=> trans-Tetradec-2-enoyl-CoA + FADH2 (R03990, EC 1.3.3.6, 1.3.8.7, 1.3.8.8, 1.3.8.9). Catalysed by acyl-CoA oxidase: ACOX1, ACOX3; acyl-CoA dehydrogenase: ACADM; long-chain-acyl-CoA dehydrogenase: ACADL; very long chain acyl-CoA dehydrogenase: ACADVL.
6. trans-Tetradec-2-enoyl-CoA <=> (S)-3-Hydroxytetradecanoyl-CoA. (S)-3-Hydroxytetradecanoyl-CoA <=> trans-Tetradec-2-enoyl-CoA + H2O (R04740, EC 4.2.1.17). Catalysed by enoyl-CoA hydratase: ECHS1; enoyl-CoA hydratase / 3-hydroxyacyl-CoA dehydrogenase / 3,2-trans-enoyl-CoA isomerase: EHHADH; enoyl-CoA hydratase / long-chain 3-hydroxyacyl-CoA dehydrogenase: HADHA.
7. (S)-3-Hydroxytetradecanoyl-CoA <=> 3-Oxotetradecanoyl-CoA. (S)-3-Hydroxytetradecanoyl-CoA + NAD+ <=> 3-Oxotetradecanoyl-CoA + NADH (R04739, EC 1.1.1.211, 1.1.1.35). Catalysed by 3-hydroxyacyl-CoA dehydrogenase: HADH; enoyl-CoA hydratase / 3-hydroxyacyl-CoA dehydrogenase / 3,2-trans-enoyl-CoA isomerase: EHHADH; enoyl-CoA hydratase / long-chain 3-hydroxyacyl-CoA dehydrogenase: HADHA.
8. 3-Oxotetradecanoyl-CoA <=> Lauroyl-CoA + Acetyl-CoA. Lauroyl-CoA + Acetyl-CoA <=> CoA + 3-Oxotetradecanoyl-CoA (R03858, EC 2.3.1.16). Catalysed by acetyl-CoA acyltransferase 2: ACAA2; acetyl-CoA acyltransferase: HADHB; acetyl-CoA acyltransferase 1: ACAA1.
9. Lauroyl-CoA => 2-trans-Dodecenoyl-CoA. Lauroyl-CoA + FAD <=> 2-trans-Dodecenoyl-CoA + FADH2 (R03857, EC 1.3.3.6, 1.3.8.7, 1.3.8.8). Catalysed by acyl-CoA oxidase: ACOX1, ACOX3; acyl-CoA dehydrogenase: ACADM; long-chain-acyl-CoA dehydrogenase: ACADL.
10. 2-trans-Dodecenoyl-CoA <=> (S)-3-Hydroxydodecanoyl-CoA. (S)-3-Hydroxydodecanoyl-CoA <=> 2-trans-Dodecenoyl-CoA + H2O (R04170, EC 4.2.1.17). Catalysed by enoyl-CoA hydratase: ECHS1; enoyl-CoA hydratase / 3-hydroxyacyl-CoA dehydrogenase / 3,2-trans-enoyl-CoA isomerase: EHHADH; enoyl-CoA hydratase / long-chain 3-hydroxyacyl-CoA dehydrogenase: HADHA.
11. (S)-3-Hydroxydodecanoyl-CoA <=> 3-Oxododecanoyl-CoA. (S)-3-Hydroxydodecanoyl-CoA + NAD+ <=> 3-Oxododecanoyl-CoA + NADH + H+ (R04741, EC 1.1.1.211, 1.1.1.35). Catalysed by 3-hydroxyacyl-CoA dehydrogenase: HADH; enoyl-CoA hydratase / 3-hydroxyacyl-CoA dehydrogenase / 3,2-trans-enoyl-CoA isomerase: EHHADH; enoyl-CoA hydratase / long-chain 3-hydroxyacyl-CoA dehydrogenase: HADHA.
12. 3-Oxododecanoyl-CoA <=> Decanoyl-CoA + Acetyl-CoA. Decanoyl-CoA + Acetyl-CoA <=> CoA + 3-Oxododecanoyl-CoA (R04742, EC 2.3.1.16). Catalysed by acetyl-CoA acyltransferase 2: ACAA2; acetyl-CoA acyltransferase: HADHB; acetyl-CoA acyltransferase 1: ACAA1.
13. Decanoyl-CoA => trans-Dec-2-enoyl-CoA. Decanoyl-CoA + FAD <=> trans-Dec-2-enoyl-CoA + FADH2 (R04754, EC 1.3.3.6, 1.3.8.7, 1.3.8.8). Catalysed by acyl-CoA oxidase: ACOX1, ACOX3; acyl-CoA dehydrogenase: ACADM; long-chain-acyl-CoA dehydrogenase: ACADL.
14. trans-Dec-2-enoyl-CoA <=> (S)-Hydroxydecanoyl-CoA. (S)-Hydroxydecanoyl-CoA <=> trans-Dec-2-enoyl-CoA + H2O (R04744, EC 4.2.1.17). Catalysed by enoyl-CoA hydratase: ECHS1; enoyl-CoA hydratase / 3-hydroxyacyl-CoA dehydrogenase / 3,2-trans-enoyl-CoA isomerase: EHHADH; enoyl-CoA hydratase / long-chain 3-hydroxyacyl-CoA dehydrogenase: HADHA.
15. (S)-Hydroxydecanoyl-CoA <=> 3-Oxodecanoyl-CoA. (S)-Hydroxydecanoyl-CoA + NAD+ <=> 3-Oxodecanoyl-CoA + NADH + H+ (R04743, EC 1.1.1.211, 1.1.1.35). Catalysed by 3-hydroxyacyl-CoA dehydrogenase: HADH; enoyl-CoA hydratase / 3-hydroxyacyl-CoA dehydrogenase / 3,2-trans-enoyl-CoA isomerase: EHHADH; enoyl-CoA hydratase / long-chain 3-hydroxyacyl-CoA dehydrogenase: HADHA.
16. 3-Oxodecanoyl-CoA <=> Octanoyl-CoA + Acetyl-CoA. Octanoyl-CoA + Acetyl-CoA <=> CoA + 3-Oxodecanoyl-CoA (R03778, EC 2.3.1.16). Catalysed by acetyl-CoA acyltransferase 2: ACAA2; acetyl-CoA acyltransferase: HADHB; acetyl-CoA acyltransferase 1: ACAA1.
17. Octanoyl-CoA => trans-Oct-2-enoyl-CoA. Octanoyl-CoA + FAD <=> trans-Oct-2-enoyl-CoA + FADH2 (R03777, EC 1.3.3.6, 1.3.8.7, 1.3.8.8). Catalysed by acyl-CoA oxidase: ACOX1, ACOX3; acyl-CoA dehydrogenase: ACADM; long-chain-acyl-CoA dehydrogenase: ACADL.
18. trans-Oct-2-enoyl-CoA <=> (S)-3-Hydroxyoctanoyl-CoA. (S)-3-Hydroxyoctanoyl-CoA <=> trans-Oct-2-enoyl-CoA + H2O (R04746, EC 4.2.1.17). Catalysed by enoyl-CoA hydratase: ECHS1; enoyl-CoA hydratase / 3-hydroxyacyl-CoA dehydrogenase / 3,2-trans-enoyl-CoA isomerase: EHHADH; enoyl-CoA hydratase / long-chain 3-hydroxyacyl-CoA dehydrogenase: HADHA.
19. (S)-3-Hydroxyoctanoyl-CoA <=> 3-Oxooctanoyl-CoA. (S)-3-Hydroxyoctanoyl-CoA + NAD+ <=> 3-Oxooctanoyl-CoA + NADH + H+ (R04745, EC 1.1.1.211, 1.1.1.35). Catalysed by 3-hydroxyacyl-CoA dehydrogenase: HADH; enoyl-CoA hydratase / 3-hydroxyacyl-CoA dehydrogenase / 3,2-trans-enoyl-CoA isomerase: EHHADH; enoyl-CoA hydratase / long-chain 3-hydroxyacyl-CoA dehydrogenase: HADHA.
20. 3-Oxooctanoyl-CoA <=> Hexanoyl-CoA + Acetyl-CoA. Hexanoyl-CoA + Acetyl-CoA <=> CoA + 3-Oxooctanoyl-CoA (R04747, EC 2.3.1.16). Catalysed by acetyl-CoA acyltransferase 2: ACAA2; acetyl-CoA acyltransferase: HADHB; acetyl-CoA acyltransferase 1: ACAA1.
21. Hexanoyl-CoA => trans-Hex-2-enoyl-CoA. Hexanoyl-CoA + FAD <=> trans-Hex-2-enoyl-CoA + FADH2 (R04751, EC 1.3.3.6, 1.3.8.1, 1.3.8.5, 1.3.8.7, 1.3.8.8). Catalysed by acyl-CoA oxidase: ACOX1, ACOX3; butyryl-CoA dehydrogenase: ACADS (125149544); acyl-CoA dehydrogenase: ACADM; long-chain-acyl-CoA dehydrogenase: ACADL; short-chain 2-methylacyl-CoA dehydrogenase: ACADSB (125147399).
22. trans-Hex-2-enoyl-CoA <=> (S)-Hydroxyhexanoyl-CoA. (S)-Hydroxyhexanoyl-CoA <=> trans-Hex-2-enoyl-CoA + H2O (R04749, EC 4.2.1.17). Catalysed by enoyl-CoA hydratase: ECHS1; enoyl-CoA hydratase / 3-hydroxyacyl-CoA dehydrogenase / 3,2-trans-enoyl-CoA isomerase: EHHADH; enoyl-CoA hydratase / long-chain 3-hydroxyacyl-CoA dehydrogenase: HADHA.
23. (S)-Hydroxyhexanoyl-CoA <=> 3-Oxohexanoyl-CoA. (S)-Hydroxyhexanoyl-CoA + NAD+ <=> 3-Oxohexanoyl-CoA + NADH + H+ (R04748, EC 1.1.1.211, 1.1.1.35). Catalysed by 3-hydroxyacyl-CoA dehydrogenase: HADH; enoyl-CoA hydratase / 3-hydroxyacyl-CoA dehydrogenase / 3,2-trans-enoyl-CoA isomerase: EHHADH; enoyl-CoA hydratase / long-chain 3-hydroxyacyl-CoA dehydrogenase: HADHA.
24. 3-Oxohexanoyl-CoA <=> Butanoyl-CoA + Acetyl-CoA. Acetyl-CoA + Butanoyl-CoA <=> CoA + 3-Oxohexanoyl-CoA (R01177, EC 2.3.1.16, 2.3.1.9). Catalysed by acetyl-CoA C-acetyltransferase: ACAT2 (125165259), ACAT1 (125176026); acetyl-CoA acyltransferase 2: ACAA2; acetyl-CoA acyltransferase: HADHB; acetyl-CoA acyltransferase 1: ACAA1.
25. Butanoyl-CoA => Crotonoyl-CoA. Butanoyl-CoA + FAD <=> FADH2 + Crotonoyl-CoA (R01175, EC 1.3.3.6, 1.3.8.1, 1.3.8.7). Catalysed by acyl-CoA oxidase: ACOX1, ACOX3; butyryl-CoA dehydrogenase: ACADS; acyl-CoA dehydrogenase: ACADM; short-chain 2-methylacyl-CoA dehydrogenase: ACADSB.
26. Crotonoyl-CoA <=> (S)-3-Hydroxybutanoyl-CoA. (S)-3-Hydroxybutanoyl-CoA <=> Crotonoyl-CoA + H2O (R03026, EC 4.2.1.17). Catalysed by enoyl-CoA hydratase: ECHS1; enoyl-CoA hydratase / 3-hydroxyacyl-CoA dehydrogenase / 3,2-trans-enoyl-CoA isomerase: EHHADH; enoyl-CoA hydratase / long-chain 3-hydroxyacyl-CoA dehydrogenase: HADHA.
27. (S)-3-Hydroxybutanoyl-CoA <=> Acetoacetyl-CoA. (S)-3-Hydroxybutanoyl-CoA + NAD+ <=> Acetoacetyl-CoA + NADH + H+ (R01975, EC 1.1.1.35). Catalysed by 3-hydroxyacyl-CoA dehydrogenase: HADH; enoyl-CoA hydratase / 3-hydroxyacyl-CoA dehydrogenase / 3,2-trans-enoyl-CoA isomerase: EHHADH.
28. Acetoacetyl-CoA <=> Acetyl-CoA. 2 Acetyl-CoA <=> CoA + Acetoacetyl-CoA (R00238, EC 2.3.1.16, 2.3.1.9). Catalysed by acetyl-CoA C-acetyltransferase: ACAT2, ACAT1; acetyl-CoA acyltransferase 2: ACAA2; acetyl-CoA acyltransferase: HADHB; acetyl-CoA acyltransferase 1: ACAA1.

## Further reactions
* Hexadecanoic acid <=> Palmitoyl-CoA. ATP + Hexadecanoic acid + CoA <=> AMP + Palmitoyl-CoA + Diphosphate (R01280, EC 6.2.1.3). Catalysed by long-chain-fatty-acid---CoA ligase: ACSL5 (125148232), ACSL4 (125157243), ACSL1 (125163561), ACSL3 (125172263), ACSL6 (125176921); long-chain-fatty-acid---CoA ligase: 125152661.
* L-Palmitoylcarnitine => Palmitoyl-CoA. Palmitoyl-CoA + L-Carnitine <=> CoA + L-Palmitoylcarnitine (R01923, EC 2.3.1.21). Catalysed by carnitine O-palmitoyltransferase 1, liver isoform: CPT1A (125176177); carnitine O-palmitoyltransferase 2: CPT2 (125174086); carnitine O-palmitoyltransferase 1, muscle isoform: CPT1B (125170236); carnitine O-palmitoyltransferase 1, brain isoform: CPT1C (125153293).
* Glutaryl-CoA => Crotonoyl-CoA. Glutaryl-CoA + FAD <=> FADH2 + Crotonoyl-CoA + CO2 (R02487, EC 1.3.8.6). Catalysed by glutaryl-CoA dehydrogenase: GCDH (125152753).
* cis,cis-3,6-Dodecadienoyl-CoA <=> trans,cis-Lauro-2,6-dienoyl-CoA (R04756, EC 5.3.3.8). Catalysed by enoyl-CoA hydratase / 3-hydroxyacyl-CoA dehydrogenase / 3,2-trans-enoyl-CoA isomerase: EHHADH; Delta3-Delta2-enoyl-CoA isomerase: ECI1 (125153984); Delta3-Delta2-enoyl-CoA isomerase: ECI2 (125165984).
* Primary alcohol <=> Aldehyde. Primary alcohol + NAD+ <=> Aldehyde + NADH + H+ (R00623, EC 1.1.1.1). Catalysed by S-(hydroxymethyl)glutathione dehydrogenase / alcohol dehydrogenase: ADH5 (125163676); alcohol dehydrogenase 1/7: 125163675; alcohol dehydrogenase 4: 125163679.
* Aldehyde <=> Fatty acid. Aldehyde + NAD+ + H2O <=> Fatty acid + NADH + H+ (R00631, EC 1.2.1.3). Catalysed by aldehyde dehydrogenase (NAD+): ALDH2 (125148910), ALDH3A2 (125151430), ALDH16A1 (125152991); aldehyde dehydrogenase family 9 member A1: ALDH9A1 (125155854); aldehyde dehydrogenase family 7 member A1: ALDH7A1 (125171631).
* Fatty acid => omega-Hydroxy fatty acid. Fatty acid + Oxygen + [Reduced NADPH---hemoprotein reductase] <=> omega-Hydroxy fatty acid + [Oxidized NADPH---hemoprotein reductase] + H2O (R01348, EC 1.14.14.80). Catalysed by long-chain fatty acid omega-monooxygenase: 125163256.

## Modules complete in this genome
* beta-Oxidation, acyl-CoA synthesis (M00086)
* beta-Oxidation (M00087)
